One subsystem of Gut microbiome atlas model msp_2000, a genome-scale metabolic model of unclassified Phascolarctobacterium (metagenomic species pangenome msp_2000): 3 reactions.
The model file names no subsystems; reactions are grouped by the subsystem or pathway that their identifiers have in BiGG, VMH, KEGG or MetaCyc, so a group may be only a fragment of its pathway.

reaction | equation | compartment | EC | gene rule | PMID
N-Formylanthranilate amidohydrolase | H2O + Formylanthranilate <=> Formate + H+ + Anthranilate | cytosol | 3.5.1.9 | - | -
N-Formyl-L-kynurenine amidohydrolase | H2O + N-Formylkynurenine <=> Formate + H+ + L-Kynurenine | cytosol | 3.5.1.9 | - | -
Aryl-formylamine amidohydrolase | H2O + 5-Hydroxy-N-formylkynurenine <=> Formate + H+ + 5-Hydroxykynurenine | cytosol | 3.5.1.9 | - | -

Subsystem: Tryptophan metabolism